D-ribose degradation in Convivina intestini

Class: Carbohydrate metabolism. Proteins placed by automatic annotation (unreviewed entries).

Sub-pathway: D-ribose 5-phosphate from beta-D-ribopyranose
Step 2 of 2: ribokinase (EC 2.7.1.15). Genes: rbsK (C7384_10434, A0A2U1D9D4)
  D-ribose + ATP = D-ribose 5-phosphate + ADP + H(+) [RHEA:13697]
